Valine, leucine, and isoleucine metabolism in Tindallia californiensis APO
Subsystem of EMBL GEMs Tindallia californiensis APO, a genome-scale metabolic model of Tindallia californiensis APO. It holds 16 reactions and 18 genes.
The model file names no subsystems; reactions are grouped by the subsystem or pathway that their identifiers have in BiGG, VMH, KEGG or MetaCyc, so a group may be only a fragment of its pathway.

reaction | equation | compartment | EC | gene rule | PMID
Acetolactate synthase | H+ + 2 Pyruvate -> (S)-2-Acetolactate + CO2 | cytosol | 2.2.1.6 | WP_093310803.1 or (WP_093310320.1 and WP_093310772.1) or (WP_093310770.1 and WP_093310772.1) | -
Ketol-acid reductoisomerase (2,3-dihydroxy-3-methylbutanoate) | (R)-2,3-Dihydroxy-3-methylbutanoate + NADP+ <-> (S)-2-Acetolactate + H+ + NADPH | cytosol | 1.1.1.86 | WP_093310810.1 | -
Dihydroxy-acid dehydratase (2,3-dihydroxy-3-methylbutanoate) | (R)-2,3-Dihydroxy-3-methylbutanoate -> 3-Methyl-2-oxobutanoate + H2O | cytosol | 4.2.1.9 | WP_093314683.1 or WP_093314888.1 | -
2-isopropylmalate synthase | 3-Methyl-2-oxobutanoate + Acetyl-CoA + H2O -> 3-Carboxy-3-hydroxy-4-methylpentanoate + CoA + H+ | cytosol | 2.3.3.13 | WP_093310808.1 | -
2-isopropylmalate hydratase | 2-Isopropylmaleate + H2O <-> 3-Carboxy-3-hydroxy-4-methylpentanoate | cytosol | 4.2.1.33 | WP_093314725.1 and WP_093314727.1 | -
Valine transaminase | 2-Oxoglutarate + L-Valine <-> 3-Methyl-2-oxobutanoate + L-Glutamate | cytosol | 2.6.1.6 | WP_093311753.1 or WP_093312685.1 | -
Isoleucine transaminase | 2-Oxoglutarate + L-Isoleucine <-> (S)-3-Methyl-2-oxopentanoate + L-Glutamate | cytosol | 2.6.1.42 | WP_093311753.1 or WP_093312685.1 | -
Leucine transaminase | 2-Oxoglutarate + L-Leucine <-> 4-Methyl-2-oxopentanoate + L-Glutamate | cytosol | 2.6.1.67 | WP_093311753.1 or WP_093312685.1 | -
Leucine transaminase (irreversible) | 4-Methyl-2-oxopentanoate + L-Glutamate -> 2-Oxoglutarate + L-Leucine | cytosol | 2.6.1.67 | WP_093311882.1 | -
3-isopropylmalate dehydrogenase | 3-Carboxy-2-hydroxy-4-methylpentanoate + NAD+ -> 3-Carboxy-4-methyl-2-oxopentanoate + H+ + NADH | cytosol | 1.1.1.85 | WP_093310805.1 | -
2-Oxo-4-methyl-3-carboxypentanoate decarboxylation | 3-Carboxy-4-methyl-2-oxopentanoate + H+ -> 4-Methyl-2-oxopentanoate + CO2 | cytosol | 1.1.1.85 | WP_093310805.1 (can also be spontaneous) | -
3-isopropylmalate dehydratase | 3-Carboxy-2-hydroxy-4-methylpentanoate <-> 2-Isopropylmaleate + H2O | cytosol | 4.2.1.33 | WP_093314725.1 and WP_093314727.1 | -
L-threonine deaminase | L-Threonine -> 2-Oxobutanoate + Ammonium | cytosol | 4.3.1.19 | WP_093311278.1 or WP_093312011.1 or WP_093314721.1 | -
2-aceto-2-hydroxybutanoate synthase | 2-Oxobutanoate + H+ + Pyruvate -> (S)-2-Aceto-2-hydroxybutanoate + CO2 | cytosol | 2.2.1.6 | (WP_093310320.1 and WP_093310772.1) or (WP_093310770.1 and WP_093310772.1) or (WP_093310803.1 and WP_093310812.1) | -
Ketol-acid reductoisomerase (2-Acetolactate) | (S)-2-Aceto-2-hydroxybutanoate + H+ + NADPH <-> (R)-2,3-Dihydroxy-3-methylpentanoate + NADP+ | cytosol | 1.1.1.86 | WP_093310810.1 | -
Dihydroxy-acid dehydratase (2,3-dihydroxy-3-methylpentanoate) | (R)-2,3-Dihydroxy-3-methylpentanoate -> (S)-3-Methyl-2-oxopentanoate + H2O | cytosol | 4.2.1.9 | WP_093314683.1 or WP_093314888.1 | -